Organism: Natranaerobius trueperi. Proteins placed by automatic annotation (unreviewed entries).

Member: molybdopterin molybdotransferase (EC 2.10.1.1). Genes: CDO51_01665 (A0A226C0G9), CDO51_06130 (A0A226C0R1), CDO51_01670 (A0A226C2B7)
  adenylyl-molybdopterin + molybdate = Mo-molybdopterin + AMP + H(+) [RHEA:35047]
Member: GTP 3',8-cyclase (EC 4.1.99.22). Genes: moaA (CDO51_07710, A0A226BZH0)
  GTP + AH2 + S-adenosyl-L-methionine = (8S)-3',8-cyclo-7,8-dihydroguanosine 5'-triphosphate + 5'-deoxyadenosine + L-methionine + A + H(+) [RHEA:49576]
Member: cyclic pyranopterin monophosphate synthase (EC 4.6.1.17). Genes: moaC (CDO51_05815, A0A226BYQ1)
  (8S)-3',8-cyclo-7,8-dihydroguanosine 5'-triphosphate = cyclic pyranopterin phosphate + diphosphate [RHEA:49580]
Other members. Genes: CDO51_01660 (A0A226C130)

Pathway: molybdopterin biosynthesis (cofactor biosynthesis) in Natranaerobius trueperi.
